Non-phosphorylated Entner-Doudoroff pathway in Salinimonas sediminis N102

Genome GCF_003429285.1 (Gammaproteobacteria); 10 of 11 orthologous groups present.

- Gdh, Glucose 1-dehydrogenase (COG1063; EC 1.1.1.47): D0Y50_RS19080 (WP_117318514.1, 340 aa)
- Gld, Glucose 1-dehydrogenase (COG2303; EC 1.1.5.9): D0Y50_RS07075 (WP_117316150.1, 558 aa), D0Y50_RS12005 (WP_108568229.1, 576 aa), D0Y50_RS12380 (WP_108568339.1, 545 aa), D0Y50_RS17785 (WP_117318264.1, 561 aa)
- Gnl, Gluconolactonase (COG3386; EC 3.1.1.17): D0Y50_RS09540 (WP_117316654.1, 345 aa)
- GntK, Gluconate kinase (COG3265; EC 2.7.1.12): D0Y50_RS18770 (WP_117318429.1, 170 aa)
- GntF, Gluconate kinase (COG1070; EC 2.7.1.12): D0Y50_RS17910 (WP_108566747.1, 488 aa)
- Gad, Gluconate dehydratase (COG4948; EC 4.2.1.39): D0Y50_RS02800 (WP_117315394.1, 394 aa), D0Y50_RS02830 (WP_117315403.1, 331 aa), D0Y50_RS17995 (WP_108566731.1, 402 aa)
- CutA, Glyceraldehyde dehydrogenase large chain (COG1529; EC 1.2.99.8): D0Y50_RS00950 (WP_108567787.1, 739 aa), D0Y50_RS11620 (WP_117317098.1, 748 aa), D0Y50_RS11875 (WP_232366249.1, 760 aa)
- CutB, Glyceraldehyde dehydrogenase medium chain (COG1319; EC 1.2.99.8): D0Y50_RS00955 (WP_117315051.1, 340 aa)
- CutC, Glyceraldehyde dehydrogenase small chain (COG2080; EC 1.2.99.8): D0Y50_RS00960 (WP_108567789.1, 165 aa), D0Y50_RS11615 (WP_108567129.1, 152 aa), D0Y50_RS11880 (WP_117318763.1, 164 aa)
- GckA, Glycerate 2-kinase (COG2379; EC 2.7.1.165): D0Y50_RS14370 (WP_117317571.1, 409 aa)
Not found in this genome: GarK (COG1929)
